L-threonine biosynthesis in Faecalicatena contorta

Class: Amino-acid biosynthesis. Proteins placed by automatic annotation (unreviewed entries).

Sub-pathway: L-threonine from L-aspartate
Step 1 of 5: aspartate kinase (EC 2.7.2.4). Genes: SAMN05216529_12630 (A0A315ZMM7), SAMN05216529_101501 (A0A316A310)
  L-aspartate + ATP = 4-phospho-L-aspartate + ADP [RHEA:23776]
Step 3 of 5: homoserine dehydrogenase (EC 1.1.1.3). Genes: SAMN05216529_12628 (A0A315ZP52), SAMN05216529_102473 (A0A316A353)
  L-homoserine + NADP(+) = L-aspartate 4-semialdehyde + NADPH + H(+) [RHEA:15761]
